Organism: Acanthamoeba castellanii str. Neff. Proteins placed by automatic annotation (unreviewed entries).

Member: 3-hydroxyisobutyrate dehydrogenase (EC 1.1.1.31). Genes: ACA1_068340 (L8HDI8)
  3-hydroxy-2-methylpropanoate + NAD(+) = 2-methyl-3-oxopropanoate + NADH + H(+) [RHEA:17681]

Pathway: L-valine degradation (amino-acid degradation) in Acanthamoeba castellanii str. Neff.
